Pathway: Sesquiterpenoid and triterpenoid biosynthesis - Akkermansia muciniphila
KEGG pathway amu00909
Organism: Akkermansia muciniphila (Prokaryotes > Bacteria > Verrucomicrobiota > Akkermansia)
The steps and any description are KEGG's general ones. This genome's genes are matched to them by orthology.
Class: Metabolism > Metabolism of terpenoids and polyketides

Reactions
* trans,trans-Farnesyl diphosphate => Presqualene diphosphate. 2 trans,trans-Farnesyl diphosphate <=> Diphosphate + Presqualene diphosphate (R00702, EC 2.5.1.21). Catalysed by farnesyl-diphosphate farnesyltransferase: Amuc_0365.
* Presqualene diphosphate => Squalene. Presqualene diphosphate + NADPH + H+ <=> Diphosphate + Squalene + NADP+ (R02872, EC 2.5.1.21). Catalysed by farnesyl-diphosphate farnesyltransferase: Amuc_0365.
* Squalene <=> Diploptene (R07322, EC 5.4.99.17). Catalysed by squalene-hopene/tetraprenyl-beta-curcumene cyclase: Amuc_0525.
* Squalene => Diplopterol. Squalene + H2O <=> Diplopterol (R07323, EC 4.2.1.129). Catalysed by squalene-hopene/tetraprenyl-beta-curcumene cyclase: Amuc_0525.
